Phylloquinone biosynthesis in Iningainema tapete BLCC-T55

Class: Cofactor biosynthesis. Proteins placed by automatic annotation (unreviewed entries).

Member: o-succinylbenzoate synthase (EC 4.2.1.113). Genes: menC (ICL16_22425, A0A8J6XWT4)
  (1R,6R)-6-hydroxy-2-succinyl-cyclohexa-2,4-diene-1-carboxylate = 2-succinylbenzoate + H2O [RHEA:10196]
Member: 2-succinyl-5-enolpyruvyl-6-hydroxy-3-cyclohexene-1-carboxylic-acid synthase (EC 2.2.1.9). Genes: menD (ICL16_18935, A0A8J7BXN7)
  isochorismate + 2-oxoglutarate + H(+) = 5-enolpyruvoyl-6-hydroxy-2-succinyl-cyclohex-3-ene-1-carboxylate + CO2 [RHEA:25593]
Member: 2-succinyl-6-hydroxy-2,4-cyclohexadiene-1-carboxylate synthase (EC 4.2.99.20). Genes: menH (ICL16_24625, A0A8J6XRC7)
  5-enolpyruvoyl-6-hydroxy-2-succinyl-cyclohex-3-ene-1-carboxylate = (1R,6R)-6-hydroxy-2-succinyl-cyclohexa-2,4-diene-1-carboxylate + pyruvate [RHEA:25597]
Member: 1,4-dihydroxy-2-naphthoyl-CoA hydrolase (EC 3.1.2.28). Genes: ICL16_22430 (A0A8J7C6T3)
  1,4-dihydroxy-2-naphthoyl-CoA + H2O = 1,4-dihydroxy-2-naphthoate + CoA + H(+) [RHEA:26309]
Member: 1,4-dihydroxy-2-naphthoyl-CoA synthase (EC 4.1.3.36). Genes: menB (ICL16_00010, A0A8J7C926)
  2-succinylbenzoyl-CoA + H(+) = 1,4-dihydroxy-2-naphthoyl-CoA + H2O [RHEA:26562]
Member: demethylphylloquinol methyltransferase (EC 2.1.1.329). Genes: ubiE (ICL16_12495, A0A8J6XGQ0)
  demethylphylloquinol + S-adenosyl-L-methionine = phylloquinol + S-adenosyl-L-homocysteine + H(+) [RHEA:40551]
Member: 2-carboxy-1,4-naphthoquinone phytyltransferase (EC 2.5.1.130). Genes: menA (ICL16_22420, A0A8J6XKP1)
  2-carboxy-1,4-naphthoquinone + phytyl diphosphate + H(+) = demethylphylloquinone + CO2 + diphosphate [RHEA:47740]
